Organism: Streptomyces mimosae. Proteins placed by automatic annotation (unreviewed entries).

Sub-pathway: menaquinol from 1,4-dihydroxy-2-naphthoate
Step 2 of 2: demethylmenaquinone methyltransferase (EC 2.1.1.163). Genes: menG (FH607_009320, A0A5N6AH10)
  a 2-demethylmenaquinol + S-adenosyl-L-methionine = a menaquinol + S-adenosyl-L-homocysteine + H(+) [RHEA:42640]

Not placed at a step:
Member: futalosine hydrolase (EC 3.2.2.26). Genes: mqnB (FH607_016050, A0A5N6A899)
  futalosine + H2O = dehypoxanthine futalosine + hypoxanthine [RHEA:25904]
Member: aminodeoxyfutalosine synthase (EC 2.5.1.120). Genes: mqnE (FH607_030455, A0A5N5ZQ83)
  3-[(1-carboxyvinyl)-oxy]benzoate + S-adenosyl-L-methionine + H2O = 6-amino-6-deoxyfutalosine + hydrogencarbonate + L-methionine + H(+) [RHEA:33075]
Member: cyclic dehypoxanthinyl futalosine synthase (EC 1.21.98.1). Genes: mqnC (FH607_028905, A0A5N5ZRC1)
  dehypoxanthine futalosine + S-adenosyl-L-methionine = cyclic dehypoxanthinylfutalosinate + 5'-deoxyadenosine + L-methionine + H(+) [RHEA:33083]
Member: 5,8-dihydroxy-2-naphthoate synthase (EC 4.1.99.29). Genes: mqnD (FH607_016045, A0A5N6A706)
  cyclic dehypoxanthinylfutalosinate = 1,4-dihydroxy-6-naphthoate + dihydroxyacetone [RHEA:33087]
Member: chorismate dehydratase (EC 4.2.1.151). Genes: mqnA (FH607_030490, A0A5N5ZKR7)
  chorismate = 3-[(1-carboxyvinyl)-oxy]benzoate + H2O [RHEA:40051]
Other members. Genes: FH607_025880 (A0A5N6A0S9)

Pathway: menaquinone biosynthesis (quinol/quinone metabolism) in Streptomyces mimosae.
